One subsystem of EMBL GEMs Aliterella atlantica CENA595, a genome-scale metabolic model of Aliterella atlantica CENA595: 3 reactions and 3 genes.
The model file names no subsystems; reactions are grouped by the subsystem or pathway that their identifiers have in BiGG, VMH, KEGG or MetaCyc, so a group may be only a fragment of its pathway.

1. Acyl-CoA dehydrogenase (butanoyl-CoA), EC 1.3.99.2
   Crotonoyl-CoA + H+ + Nicotinamide adenine dinucleotide - reduced => Butanoyl-CoA + Nicotinamide adenine dinucleotide  (cytosol)
   Genes: WP_045055910.1 or WP_045056354.1

2. Acyl-CoA dehydrogenase (hexanoyl-CoA), EC 1.3.1.44
   H+ + Trans-Hex-2-enoyl-CoA + Nicotinamide adenine dinucleotide - reduced => Hexanoyl-CoA (n-C6:0CoA) + Nicotinamide adenine dinucleotide  (cytosol)
   Genes: WP_045055910.1

3. Fatty acid  CoA ligase  tetradecanoate
   ATP + Coenzyme A + Tetradecanoate (n-C14:0) => AMP + Diphosphate + Tetradecanoyl-CoA (n-C14:0CoA)  (cytosol)
   Genes: WP_045054785.1

Subsystem: Fatty Acid Degradation